Pathway: Protein processing in endoplasmic reticulum - Paenibacillus crassostreae
KEGG pathway pcx04141
Organism: Paenibacillus crassostreae (Prokaryotes > Bacteria > Bacilli > Paenibacillus)
Projected from a reference pathway through KEGG orthologs, so not all of it need apply to this organism.
Only part of this genome's gene assignments is listed here.
Class: Genetic Information Processing > Folding, sorting and degradation

Genes:
- LPB68_01640: hypothetical protein [K13993]
